Pathway: RNA polymerase - Alnus glutinosa (common alder)
KEGG pathway aglu03020
Organism: Alnus glutinosa (common alder) (Eukaryotes > Plants > Eudicots > Birch family)
Projected from a reference pathway through KEGG orthologs, so not all of it need apply to this organism.
Class: Genetic Information Processing > Transcription

Genes
- 133879785: LOW QUALITY PROTEIN: DNA-directed RNA polymerase subunit beta'-like [K03046; EC 2.7.7.6]
- 133868031: DNA-directed RNA polymerase II subunit RPB2 [K03010; EC 2.7.7.6]
- 133851426: DNA-directed RNA polymerase II subunit RPB1 [K03006; EC 2.7.7.6]
- 133882816: DNA-directed RNA polymerases II, IV and V subunit 3-like [K03011]
- 133879353: DNA-directed RNA polymerases II, IV and V subunit 11 [K03008]
- 133856501: DNA-directed RNA polymerase II subunit 4 [K03012]
- 133869486: DNA-directed RNA polymerases IV and V subunit 4-like [K03012]
- 133856139: DNA-directed RNA polymerase II subunit RPB7 isoform X1 [K03015]
- 133858845: DNA-directed RNA polymerases II, IV and V subunit 9A [K03017]
- 133880044: DNA-directed RNA polymerase III subunit 2 [K03021; EC 2.7.7.6]
- 133877411: DNA-directed RNA polymerase III subunit 1 [K03018; EC 2.7.7.6]
- 133865397: uncharacterized protein LOC133865397 [K03020]
- 133877152: uncharacterized protein LOC133877152 [K03020]
- 133874586: uncharacterized protein LOC133874586 [K03027]
- 133861722: uncharacterized protein LOC133861722 isoform X1 [K03023]
- 133857735: uncharacterized protein LOC133857735 [K03026]
- 133871066: DNA-directed RNA polymerase III subunit rpc4-like [K03026]
- 133863714: uncharacterized protein LOC133863714 [K14721]
- 133867393: uncharacterized protein LOC133867393 [K03025]
- 133851483: uncharacterized protein LOC133851483 [K03024]
- 133851747: uncharacterized protein LOC133851747 [K03024]
- 133852520: LOW QUALITY PROTEIN: uncharacterized protein LOC133852520 [K03024]
- 133873836: uncharacterized protein LOC133873836 [K03022]
- 133882476: uncharacterized protein LOC133882476 [K03022]
- 133852179: uncharacterized protein LOC133852179 [K25304]
- 133863485: uncharacterized protein LOC133863485 [K03019]
- 133880085: DNA-directed RNA polymerase I subunit 2 [K03002; EC 2.7.7.6]
- 133872729: DNA-directed RNA polymerase I subunit 1 isoform X1 [K02999; EC 2.7.7.6]
- 133871039: DNA-directed RNA polymerase I subunit RPA12 [K03000]
- 133864399: uncharacterized protein LOC133864399 [K03005]
- 133854560: DNA-directed RNA polymerases II and IV subunit 5A-like isoform X1 [K03013]
- 133864678: DNA-directed RNA polymerases II and IV subunit 5A-like [K03013]
- 133872211: DNA-directed RNA polymerase V subunit 5A [K03013]
- 133861917: DNA-directed RNA polymerases II, IV and V subunit 6A [K03014]
- 133873857: DNA-directed RNA polymerases II, IV and V subunit 6A-like [K03014]
- 133856631: DNA-directed RNA polymerases II, IV and V subunit 8B-like [K03016]
- 133858812: DNA-directed RNA polymerases II and V subunit 8A-like [K03016]
- 133879749: DNA-directed RNA polymerases II, IV and V subunit 12 [K03009]
- 133870881: DNA-directed RNA polymerase subunit 10-like protein [K03007]
- 133854126: DNA-directed RNA polymerase IV subunit 1 isoform X1 [K16250; EC 2.7.7.6]
- 133880766: DNA-directed RNA polymerase V subunit 1 [K16251; EC 2.7.7.6]
- 133870363: DNA-directed RNA polymerases IV and V subunit 2-like [K16252; EC 2.7.7.6]
- 133874456: DNA-directed RNA polymerase V subunit 7-like [K16253]
- 133875504: DNA-directed RNA polymerase V subunit 7 [K16253]
- 133881826: DNA-directed RNA polymerase V subunit 7-like [K16253]
